Organism: Thamnophis sirtalis. Proteins placed by automatic annotation (unreviewed entries).

Sub-pathway: protein N(6)-(lipoyl)lysine from octanoyl-[acyl-carrier-protein]
Step 2 of 2: lipoyl synthase (EC 2.8.1.8). Genes: LIAS (A0A6I9YX74)
  [[Fe-S] cluster scaffold protein carrying a second [4Fe-4S](2+) cluster] + N(6)-octanoyl-L-lysyl-[protein] + 2 oxidized [2Fe-2S]-[ferredoxin] + 2 S-adenosyl-L-methionine + 4 H(+) = [[Fe-S] cluster scaffold protein] + N(6)-[(R)-dihydrolipoyl]-L-lysyl-[protein] + 4 Fe(3+) + 2 hydrogen sulfide + 2 5'-deoxyadenosine + 2 L-methionine + 2 reduced [2Fe-2S]-[ferredoxin] [RHEA:16585]

Pathway: protein lipoylation via endogenous pathway (protein modification) in Thamnophis sirtalis.
